L-cysteine biosynthesis VII (from S-sulfo-L-cysteine) in Enterocloster clostridioformis
Subsystem of YL32 (AGStecher/OMM12-Resource), a genome-scale metabolic model of Enterocloster clostridioformis. It holds 4 reactions and 1 gene.

- Acetyl-CoA + L-Serine => CoA + O-Acetyl-L-serine in the cytosol. acetyl-CoA:L-serine O-acetyltransferase (EC 2.3.1.30), encoded by QQQ98611_1.
- 2 GSH + Insulin <=> Oxidized glutathione + Insulin dithiol in the cytosol. Glutathione:protein-disulfide oxidoreductase (EC 1.8.4.2), no gene assigned.
- Oxidized glutathione + Protein dithiol <=> 2 GSH + Protein disulfide in the cytosol. Glutathione:protein-disulfide oxidoreductase (EC 1.8.4.2), no gene assigned.
- 2 GSH + glutaredoxin (oxidized) <=> Oxidized glutathione + glutaredoxin (reduced) in the cytosol. glutaredoxin reductase (EC 1.8.4.2), no gene assigned.